# One carbon pool by folate - Selenomonas timonae
KEGG pathway stim00670
Organism: Selenomonas timonae (Prokaryotes > Bacteria > other Bacillota > Selenomonas)
The steps and any description are KEGG's general ones. This genome's genes are matched to them by orthology.
Only part of this genome's gene assignments is listed here.
Class: Metabolism > Metabolism of cofactors and vitamins

[Reactions]
  5,10-Methylenetetrahydrofolate <=> 5,10-Methenyltetrahydrofolate. 5,10-Methylenetetrahydrofolate + NADP+ <=> 5,10-Methenyltetrahydrofolate + NADPH (R01220, EC 1.5.1.5). Catalysed by methylenetetrahydrofolate dehydrogenase (NADP+) / methenyltetrahydrofolate cyclohydrolase: folD (H1B31_04465).
  5,10-Methenyltetrahydrofolate <=> 10-Formyltetrahydrofolate. 5,10-Methenyltetrahydrofolate + H2O <=> 10-Formyltetrahydrofolate + H+ (R01655, EC 3.5.4.9). Catalysed by methylenetetrahydrofolate dehydrogenase (NADP+) / methenyltetrahydrofolate cyclohydrolase: folD.
  5,10-Methylenetetrahydrofolate <=> Tetrahydrofolate. 5,10-Methylenetetrahydrofolate + dUMP + NADPH + H+ <=> Tetrahydrofolate + dTMP + NADP+ (R06613, EC 2.1.1.148). Catalysed by thymidylate synthase (FAD): thyX (H1B31_06895).
  L-Homocysteine => L-Methionine. S-Methyl-L-methionine + L-Homocysteine <=> 2 L-Methionine (R11063, EC 2.1.1.10). Catalysed by homocysteine S-methyltransferase: mmuM (H1B31_06360).
